# Phytohormone action > cytokinin > perception and signal transduction > signalling pathway activator (CKI1)

Organism: Setaria viridis
Source: MapMan bin assignment (PLAZA 5.0)

Genes assigned to this bin (2):
- LOC117835382 (probable histidine kinase 2)
- LOC117852483 (probable histidine kinase 2)

Identifier: 11.4.2.3
Parent bin: Phytohormone action > cytokinin > perception and signal transduction
